A KEGG organism pathway
Organism: Huiozyma naganishii (Eukaryotes > Fungi > Ascomycetes > Saccharomycetes)
Genes are placed on KEGG's reference pathway by orthology. The organism may not use every step.

Genes
  KNAG0C01990 (KNAG_0C01990): hypothetical protein [K00921; EC 2.7.1.150]
  KNAG0A06130 (KNAG_0A06130): hypothetical protein [K01052; EC 3.1.1.13]
  KNAG0B02090 (KNAG_0B02090): V-type H+-transporting ATPase subunit H [K02144]
  KNAG0C04050 (KNAG_0C04050): hypothetical protein [K02145; EC 7.1.2.2]
  KNAG0B06650 (KNAG_0B06650): V-type H+-transporting ATPase subunit d [K02146]
  KNAG0B01330 (KNAG_0B01330): V-type H+-transporting ATPase subunit B [K02147]
  KNAG0H00350 (KNAG_0H00350): V-type H+-transporting ATPase subunit C [K02148]
  KNAG0B03750 (KNAG_0B03750): V-type H+-transporting ATPase subunit D [K02149]
  KNAG0E00490 (KNAG_0E00490): V-type H+-transporting ATPase subunit E [K02150]
  KNAG0D03820 (KNAG_0D03820): V-type H+-transporting ATPase subunit F [K02151]
  KNAG0B04820 (KNAG_0B04820): V-type H+-transporting ATPase subunit G [K02152]
  KNAG0I01180 (KNAG_0I01180): V-type H+-transporting ATPase subunit e [K02153]
  KNAG0G02800 (KNAG_0G02800): V-type H+-transporting ATPase subunit a [K02154]
  KNAG0M02640 (KNAG_0M02640): V-type H+-transporting ATPase subunit a [K02154]
  KNAG0D00850 (KNAG_0D00850): V-type H+-transporting ATPase 16kDa proteolipid subunit [K02155]
  KNAG0G00620 (KNAG_0G00620): V-type H+-transporting ATPase 16kDa proteolipid subunit [K02155]
  KNAG0I00370 (KNAG_0I00370): V-type H+-transporting ATPase 16kDa proteolipid subunit [K02155]
  KNAG0F02690 (KNAG_0F02690): V-type H+-transporting ATPase 21kDa proteolipid subunit [K03661]
  KNAG0B00620 (KNAG_0B00620): hypothetical protein [K04646]
  KNAG0B00160 (KNAG_0B00160): hypothetical protein [K07203; EC 2.7.11.1]
  KNAG0G00270 (KNAG_0G00270): hypothetical protein [K07203; EC 2.7.11.1]
  KNAG0D02720 (KNAG_0D02720): hypothetical protein [K07204]
  KNAG0M01220 (KNAG_0M01220): hypothetical protein [K07897; EC 3.6.5.2]
  KNAG0H01690 (KNAG_0H01690): hypothetical protein [K08266]
  KNAG0A07340 (KNAG_0A07340): cation-dependent mannose-6-phosphate receptor [K10089]
  KNAG0B01050 (KNAG_0B01050): telomere length regulation protein [K11137]
  KNAG0H00860 (KNAG_0H00860): hypothetical protein [K11824]
  KNAG0H02390 (KNAG_0H02390): hypothetical protein [K11825]
  KNAG0K01150 (KNAG_0K01150): hypothetical protein [K11826]
  KNAG0G00300 (KNAG_0G00300): hypothetical protein [K11827]
  KNAG0D02600 (KNAG_0D02600): Niemann-Pick C1 protein [K12385]
  KNAG0I02800 (KNAG_0I02800): cystinosin [K12386]
  KNAG0I02810 (KNAG_0I02810): cystinosin [K12386]
  KNAG0B05330 (KNAG_0B05330): battenin [K12389]
  KNAG0B02160 (KNAG_0B02160): hypothetical protein [K12391]
  KNAG0A06180 (KNAG_0A06180): hypothetical protein [K12392]
  KNAG0L00950 (KNAG_0L00950): hypothetical protein [K12393]
  KNAG0I01390 (KNAG_0I01390): hypothetical protein [K12394]
  KNAG0D05120 (KNAG_0D05120): hypothetical protein [K12396]
  KNAG0K00350 (KNAG_0K00350): hypothetical protein [K12397]
  KNAG0A06970 (KNAG_0A06970): hypothetical protein [K12398]
  KNAG0B05060 (KNAG_0B05060): hypothetical protein [K12399]
  KNAG0C05040 (KNAG_0C05040): hypothetical protein [K12404]
  KNAG0E01520 (KNAG_0E01520): hypothetical protein [K13289; EC 3.4.16.5]
  KNAG0K01950 (KNAG_0K01950): hypothetical protein [K13289; EC 3.4.16.5]
  KNAG0H02330 (KNAG_0H02330): hypothetical protein [K14209]
  KNAG0I01970 (KNAG_0I01970): hypothetical protein [K14209]
  KNAG0D04850 (KNAG_0D04850): solute carrier family 29 (equilibrative nucleoside transporter), member 1/2/3 [K15014]
  KNAG0G03510 (KNAG_0G03510): Ras-related GTP-binding protein A/B [K16185]
  KNAG0J02720 (KNAG_0J02720): Ras-related GTP-binding protein C/D [K16186]
  KNAG0E02640 (KNAG_0E02640): hypothetical protein [K18466]
  KNAG0B03290 (KNAG_0B03290): hypothetical protein [K18467]
  KNAG0C01130 (KNAG_0C01130): hypothetical protein [K18468]
  KNAG0E01060 (KNAG_0E01060): hypothetical protein [K19525]
  KNAG0J00770 (KNAG_0J00770): hypothetical protein [K20179]
  KNAG0A02200 (KNAG_0A02200): hypothetical protein [K20180]
  KNAG0A02800 (KNAG_0A02800): hypothetical protein [K20181]
  KNAG0B06150 (KNAG_0B06150): hypothetical protein [K20182]
  KNAG0D04480 (KNAG_0D04480): hypothetical protein [K20183]
  KNAG0D01820 (KNAG_0D01820): hypothetical protein [K20184]
  KNAG0M01090 (KNAG_0M01090): TELO2-interacting protein 1 [K20403]
  KNAG0K01230 (KNAG_0K01230): hypothetical protein [K20456]
  KNAG0K01700 (KNAG_0K01700): hypothetical protein [K20456]
  KNAG0B04570 (KNAG_0B04570): hypothetical protein [K20463]
  KNAG0K02560 (KNAG_0K02560): phosphatidylinositol 3,5-bisphosphate 5-phosphatase [K22913; EC 3.1.3.-]
  KNAG0I00440 (KNAG_0I00440): hypothetical protein [K24155]

The pathway described above: Lysosome - Huiozyma naganishii
KEGG pathway kng04142
Class: Cellular Processes > Transport and catabolism
